Organism: Extensimonas vulgaris. Proteins placed by automatic annotation (unreviewed entries).

Other members. Genes: DFR45_10517 (A0A369AM34)

Pathway: urate degradation (purine metabolism) in Extensimonas vulgaris.
